Inositol phosphate metabolism - Streptomyces nigrescens
KEGG pathway snig00562
Organism: Streptomyces nigrescens (Prokaryotes > Bacteria > Actinomycetota > Streptomyces)
Derived from the reference map by orthology, which does not show that the pathway is active here.
Class: Metabolism > Carbohydrate metabolism

[Reactions]
* 1D-myo-Inositol 3-phosphate => myo-Inositol. 1D-myo-Inositol 3-phosphate + H2O <=> myo-Inositol + Orthophosphate (R01187, EC 3.1.3.25). Catalysed by myo-inositol-1(or 4)-monophosphatase: HEK616_52130, HEK616_77440.
* 1-Phosphatidyl-D-myo-inositol => Inositol 1-phosphate. 1-Phosphatidyl-D-myo-inositol + H2O <=> Inositol 1-phosphate + 1,2-Diacyl-sn-glycerol (R03332, EC 3.1.4.3, 4.6.1.13). Catalysed by phospholipase C: HEK616_72890, HEK616_34780, plcC_1 (HEK616_42520), plcC_2 (HEK616_49490); 1-phosphatidylinositol phosphodiesterase: plcA (HEK616_44660).
* Inositol 1-phosphate => myo-Inositol. Inositol 1-phosphate + H2O <=> myo-Inositol + Orthophosphate (R01185, EC 3.1.3.25). Catalysed by myo-inositol-1(or 4)-monophosphatase: HEK616_52130, HEK616_77440.
* myo-Inositol <=> 2,4,6/3,5-Pentahydroxycyclohexanone. myo-Inositol + NAD+ <=> 2,4,6/3,5-Pentahydroxycyclohexanone + NADH + H+ (R01183, EC 1.1.1.18). Catalysed by myo-inositol 2-dehydrogenase / D-chiro-inositol 1-dehydrogenase: iolG_1 (HEK616_06180), iolG_2 (HEK616_06230).
* 2,4,6/3,5-Pentahydroxycyclohexanone <=> 3D-3,5/4-Trihydroxycyclohexane-1,2-dione. 2,4,6/3,5-Pentahydroxycyclohexanone <=> 3D-3,5/4-Trihydroxycyclohexane-1,2-dione + H2O (R02782, EC 4.2.1.44). Catalysed by inosose dehydratase: HEK616_06240.
* 3D-3,5/4-Trihydroxycyclohexane-1,2-dione => 5-Deoxy-D-glucuronate. 3D-3,5/4-Trihydroxycyclohexane-1,2-dione + H2O <=> 5-Deoxy-D-glucuronate (R08603, EC 3.7.1.22). Catalysed by 3D-(3,5/4)-trihydroxycyclohexane-1,2-dione acylhydrolase (decyclizing): HEK616_06280.
* 5-Deoxy-D-glucuronate <=> 2-Deoxy-5-keto-D-gluconic acid (R08503, EC 5.3.1.30). Catalysed by 5-deoxy-glucuronate isomerase: HEK616_06270.
* 2-Deoxy-5-keto-D-gluconic acid => 2-Deoxy-5-keto-D-gluconic acid 6-phosphate. 2-Deoxy-5-keto-D-gluconic acid + ATP <=> 2-Deoxy-5-keto-D-gluconic acid 6-phosphate + ADP (R05661, EC 2.7.1.92). Catalysed by 5-dehydro-2-deoxygluconokinase: HEK616_06250.
* 3-Oxopropanoate => Acetyl-CoA. 3-Oxopropanoate + CoA + NAD+ <=> Acetyl-CoA + CO2 + NADH + H+ (R00705, EC 1.2.1.18, 1.2.1.27). Catalysed by malonate-semialdehyde dehydrogenase (acetylating) / methylmalonate-semialdehyde dehydrogenase: HEK616_06290.
* 3-Oxopropanoate => Acetyl-CoA. 3-Oxopropanoate + CoA + NADP+ <=> Acetyl-CoA + CO2 + NADPH + H+ (R00706, EC 1.2.1.18). Catalysed by malonate-semialdehyde dehydrogenase (acetylating) / methylmalonate-semialdehyde dehydrogenase: HEK616_06290.
* Glycerone phosphate => D-Glyceraldehyde 3-phosphate. D-Glyceraldehyde 3-phosphate <=> Glycerone phosphate (R01015, EC 5.3.1.1). Catalysed by triosephosphate isomerase (TIM): tpiA (HEK616_15630).
* myo-Inositol 4-phosphate => myo-Inositol. myo-Inositol 4-phosphate + H2O <=> myo-Inositol + Orthophosphate (R01186, EC 3.1.3.25). Catalysed by myo-inositol-1(or 4)-monophosphatase: HEK616_52130, HEK616_77440.
* D-Glucose 6-phosphate <=> 1D-myo-Inositol 3-phosphate (R07324, EC 5.5.1.4). Catalysed by myo-inositol-1-phosphate synthase: HEK616_69480.
* 1D-chiro-Inositol <=> 1-Keto-D-chiro-inositol. 1D-chiro-Inositol + NAD+ <=> 1-Keto-D-chiro-inositol + NADH + H+ (R09951, EC 1.1.1.369). Catalysed by myo-inositol 2-dehydrogenase / D-chiro-inositol 1-dehydrogenase: iolG_1, iolG_2.

[Other genes on the map]
* HEK616_27850: acid phosphatase [K21302; EC 3.1.3.64]
* HEK616_40050: acid phosphatase [K21302; EC 3.1.3.64]
